L-arabinose degradation via L-ribulose in Consotaella salsifontis

Class: Carbohydrate degradation. Proteins placed by automatic annotation (unreviewed entries).

Sub-pathway: D-xylulose 5-phosphate from L-arabinose (bacterial route)
Step 2 of 3: ribulokinase (EC 2.7.1.16). Genes: araB (SAMN05428963_11854, A0A1T4T3U6)
  L-ribulose + ATP = L-ribulose 5-phosphate + ADP + H(+) [RHEA:22072]
  D-ribulose + ATP = D-ribulose 5-phosphate + ADP + H(+) [RHEA:17601]
